One subsystem of Gut microbiome atlas model msp_0740, a genome-scale metabolic model of unclassified Lachnospiraceae (metagenomic species pangenome msp_0740): 5 reactions.
The model file names no subsystems; reactions are grouped by the subsystem or pathway that their identifiers have in BiGG, VMH, KEGG or MetaCyc, so a group may be only a fragment of its pathway.

1. ATP:D-glucose 6-phosphotransferase, EC 2.7.1.1, 2.7.1.2
   ATP + D-Glucose -> ADP + D-glucose-6-phosphate  (cytosol)

2. 1D-myo-Inositol 3-phosphate phosphahydrolase, EC 3.1.3.25
   H2O + Inositol 3-phosphate -> Phosphate + H+ + L-Inositol  (cytosol)

3. dTTP:alpha-D-glucose-1-phosphate thymidylyltransferase, EC 2.7.7.24, 2.7.7.33
   Glucose-1-phosphate + TTP <-> PPi + dTDPglucose  (cytosol)

4. dTDP-4-dehydro-6-deoxy-D-glucose 3,5-epimerase, EC 5.1.3.13
   dTDP-4-oxo-6-deoxy-D-glucose <-> dTDP-4-oxo-L-rhamnose  (cytosol)

5. dTDP-6-deoxy-L-mannose:NADP+ 4-oxidoreductase, EC 1.1.1.133
   NADPH + H+ + dTDP-4-oxo-L-rhamnose -> NADP + dTDP-rhamnose  (cytosol)

Subsystem: Streptomycin biosynthesis